Pathway: RNA degradation - Anaerococcus prevotii
KEGG pathway apr03018
Organism: Anaerococcus prevotii (Prokaryotes > Bacteria > other Bacillota > Anaerococcus)
The steps and any description are KEGG's general ones. This genome's genes are matched to them by orthology.
Class: Genetic Information Processing > Folding, sorting and degradation

[Genes]
- Apre_0768: enolase [K01689; EC 4.2.1.11]
- Apre_0615: Polyribonucleotide nucleotidyltransferase [K00962; EC 2.7.7.8]
- Apre_0770: ribonuclease R [K12573; EC 3.1.13.1]
- Apre_1083: DEAD/DEAH box helicase domain protein [K05592; EC 5.6.2.7]
- Apre_1413: ATP-dependent DNA helicase RecQ [K03654; EC 5.6.2.4]
- Apre_0750: transcription termination factor Rho [K03628]
- Apre_0953: RNA binding metal dependent phosphohydrolase [K18682; EC 3.1.-.-]
- Apre_0941: beta-lactamase domain protein [K12574; EC 3.1.-.-]
- Apre_0676: 6-phosphofructokinase [K00850; EC 2.7.1.11]
- Apre_1166: chaperone protein DnaK [K04043]
- Apre_1500: chaperonin GroEL [K04077; EC 5.6.1.7]
- Apre_0494: Polyphosphate kinase [K00937; EC 2.7.4.1]
